FOXP4
Organism: Homo sapiens

Predicted complexes listed under this subunit:
- DHDDS, FOXP4, NUS1 [hu.MAP]
- MKI67, FOXP4 [Havugimana2012]
- FOXP2, FOXP4, FOXP1 [hu.MAP2]
- FOXP2, FOXP4, FOXP3 [hu.MAP3]
- FOXP2, FOXP4, FOXP3, FOXP1 [hu.MAP2, hu.MAP3]